Aminoacyl-tRNA biosynthesis - Myroides odoratimimus
KEGG pathway mod00970
Organism: Myroides odoratimimus (Prokaryotes > Bacteria > Bacteroidota > Myroides)
Projected from a reference pathway through KEGG orthologs, so not all of it need apply to this organism.
Class: Genetic Information Processing > Translation

[Reactions]
- L-Tyrosine => L-Tyrosyl-tRNA(Tyr). ATP + L-Tyrosine + tRNA(Tyr) <=> AMP + Diphosphate + L-Tyrosyl-tRNA(Tyr) (R02918, EC 6.1.1.1). Catalysed by tyrosyl-tRNA synthetase: AS202_03650.
- L-Alanine => L-Alanyl-tRNA. ATP + L-Alanine + tRNA(Ala) <=> AMP + Diphosphate + L-Alanyl-tRNA (R03038, EC 6.1.1.7). Catalysed by alanyl-tRNA synthetase: AS202_03090.
- L-Arginine => L-Arginyl-tRNA(Arg). ATP + L-Arginine + tRNA(Arg) <=> AMP + Diphosphate + L-Arginyl-tRNA(Arg) (R03646, EC 6.1.1.19). Catalysed by arginyl-tRNA synthetase: AS202_00295.
- L-Asparagine => L-Asparaginyl-tRNA(Asn). ATP + L-Asparagine + tRNA(Asn) <=> AMP + Diphosphate + L-Asparaginyl-tRNA(Asn) (R03648, EC 6.1.1.22). Catalysed by asparaginyl-tRNA synthetase: AS202_08075.
- L-Cysteine => L-Cysteinyl-tRNA(Cys). ATP + L-Cysteine + tRNA(Cys) <=> AMP + Diphosphate + L-Cysteinyl-tRNA(Cys) (R03650, EC 6.1.1.16). Catalysed by cysteinyl-tRNA synthetase: AS202_12370.
- L-Glutamine => Glutaminyl-tRNA. ATP + L-Glutamine + tRNA(Gln) <=> AMP + Diphosphate + Glutaminyl-tRNA (R03652, EC 6.1.1.18). Catalysed by glutaminyl-tRNA synthetase: AS202_05380.
- Glycine => Glycyl-tRNA(Gly). ATP + Glycine + tRNA(Gly) <=> AMP + Diphosphate + Glycyl-tRNA(Gly) (R03654, EC 6.1.1.14). Catalysed by glycyl-tRNA synthetase: AS202_04475.
- L-Histidine => L-Histidyl-tRNA(His). ATP + L-Histidine + tRNA(His) <=> AMP + Diphosphate + L-Histidyl-tRNA(His) (R03655, EC 6.1.1.21). Catalysed by histidyl-tRNA synthetase: AS202_10330.
- L-Isoleucine => L-Isoleucyl-tRNA(Ile). ATP + L-Isoleucine + tRNA(Ile) <=> AMP + Diphosphate + L-Isoleucyl-tRNA(Ile) (R03656, EC 6.1.1.5). Catalysed by isoleucyl-tRNA synthetase: AS202_06265.
- L-Leucine => L-Leucyl-tRNA. ATP + L-Leucine + tRNA(Leu) <=> AMP + Diphosphate + L-Leucyl-tRNA (R03657, EC 6.1.1.4). Catalysed by leucyl-tRNA synthetase: AS202_08150.
- L-Lysine => L-Lysyl-tRNA. ATP + L-Lysine + tRNA(Lys) <=> AMP + Diphosphate + L-Lysyl-tRNA (R03658, EC 6.1.1.6). Catalysed by lysyl-tRNA synthetase, class II: AS202_03240.
- L-Methionine => L-Methionyl-tRNA. ATP + L-Methionine + tRNA(Met) <=> AMP + Diphosphate + L-Methionyl-tRNA (R03659, EC 6.1.1.10). Catalysed by methionyl-tRNA synthetase: AS202_06360.
- L-Methionyl-tRNA + 10-Formyltetrahydrofolate <=> Tetrahydrofolate + N-Formylmethionyl-tRNA (R03940, EC 2.1.2.9). Catalysed by methionyl-tRNA formyltransferase: AS202_09810.
- L-Phenylalanine => L-Phenylalanyl-tRNA(Phe). ATP + L-Phenylalanine + tRNA(Phe) <=> AMP + Diphosphate + L-Phenylalanyl-tRNA(Phe) (R03660, EC 6.1.1.20). Catalysed by phenylalanyl-tRNA synthetase alpha chain: AS202_05100; phenylalanyl-tRNA synthetase beta chain: AS202_13315.
- L-Proline => L-Prolyl-tRNA(Pro). ATP + L-Proline + tRNA(Pro) <=> AMP + Diphosphate + L-Prolyl-tRNA(Pro) (R03661, EC 6.1.1.15). Catalysed by prolyl-tRNA synthetase: AS202_02095.
- L-Serine => L-Seryl-tRNA(Ser). ATP + L-Serine + tRNA(Ser) <=> AMP + Diphosphate + L-Seryl-tRNA(Ser) (R03662, EC 6.1.1.11). Catalysed by seryl-tRNA synthetase: AS202_04950.
- L-Threonine => L-Threonyl-tRNA(Thr). ATP + L-Threonine + tRNA(Thr) <=> AMP + Diphosphate + L-Threonyl-tRNA(Thr) (R03663, EC 6.1.1.3). Catalysed by threonyl-tRNA synthetase: AS202_12280.
- L-Tryptophan => L-Tryptophanyl-tRNA(Trp). ATP + L-Tryptophan + tRNA(Trp) <=> AMP + Diphosphate + L-Tryptophanyl-tRNA(Trp) (R03664, EC 6.1.1.2). Catalysed by tryptophanyl-tRNA synthetase: AS202_05770.
- L-Valine => L-Valyl-tRNA(Val). ATP + L-Valine + tRNA(Val) <=> AMP + Diphosphate + L-Valyl-tRNA(Val) (R03665, EC 6.1.1.9). Catalysed by valyl-tRNA synthetase: AS202_01635.
- L-Aspartate => L-Aspartyl-tRNA(Asp). tRNA(Asp) + L-Aspartate + ATP <=> L-Aspartyl-tRNA(Asp) + Diphosphate + AMP (R05577, EC 6.1.1.12). Catalysed by aspartyl-tRNA synthetase: AS202_04825.
- L-Glutamate => L-Glutamyl-tRNA(Glu). tRNA(Glu) + L-Glutamate + ATP <=> L-Glutamyl-tRNA(Glu) + Diphosphate + AMP (R05578, EC 6.1.1.17). Catalysed by glutamyl-tRNA synthetase: AS202_05410.
- L-Serine => L-Seryl-tRNA(Sec). ATP + L-Serine + tRNA(Sec) <=> AMP + Diphosphate + L-Seryl-tRNA(Sec) (R08218, EC 6.1.1.11). Catalysed by seryl-tRNA synthetase: AS202_04950.

[Other genes on the map]
- AS202_01130: tRNA-Ala [K14218]
- AS202_01155: tRNA-Ala [K14218]
- AS202_02175: tRNA-Ala [K14218]
- AS202_02200: tRNA-Ala [K14218]
- AS202_04875: tRNA-Ala [K14218]
- AS202_04900: tRNA-Ala [K14218]
- AS202_04925: tRNA-Ala [K14218]
- AS202_09170: tRNA-Ala [K14218]
- AS202_11565: tRNA-Ala [K14218]
- AS202_00655: tRNA-Arg [K14219]
- AS202_03515: tRNA-Arg [K14219]
- AS202_09465: tRNA-Arg [K14219]
- AS202_17145: tRNA-Arg [K14219]
- AS202_17150: tRNA-Arg [K14219]
- AS202_09470: tRNA-Arg [K14219]
- AS202_06145: tRNA-Asn [K14220]
- AS202_04940: tRNA-Asn [K14220]
- AS202_06150: tRNA-Asn [K14220]
- AS202_07070: tRNA-Asp [K14221]
- AS202_07075: tRNA-Asp [K14221]
- AS202_07080: tRNA-Asp [K14221]
- AS202_05370: tRNA-Cys [K14222]
- AS202_04390: tRNA-Gln [K14223]
- AS202_04395: tRNA-Gln [K14223]
- AS202_02065: tRNA-Glu [K14224]
- AS202_02070: tRNA-Glu [K14224]
- AS202_02075: tRNA-Glu [K14224]
- AS202_02080: tRNA-Glu [K14224]
- AS202_02085: tRNA-Glu [K14224]
- AS202_02090: tRNA-Glu [K14224]
- AS202_08525: tRNA-Gly [K14225]
- AS202_03760: tRNA-Gly [K14225]
- AS202_03765: tRNA-Gly [K14225]
- AS202_03770: tRNA-Gly [K14225]
- AS202_03775: tRNA-Gly [K14225]
- AS202_03780: tRNA-Gly [K14225]
- AS202_03785: tRNA-Gly [K14225]
- AS202_14385: tRNA-His [K14226]
- AS202_14375: tRNA-His [K14226]
- AS202_14380: tRNA-His [K14226]
- AS202_14390: tRNA-His [K14226]
- AS202_01135: tRNA-Ile [K14227]
- AS202_01160: tRNA-Ile [K14227]
- AS202_02180: tRNA-Ile [K14227]
- AS202_02205: tRNA-Ile [K14227]
- AS202_04880: tRNA-Ile [K14227]
- AS202_04905: tRNA-Ile [K14227]
- AS202_04930: tRNA-Ile [K14227]
- AS202_09165: tRNA-Ile [K14227]
- AS202_11560: tRNA-Ile [K14227]
- AS202_07315: tRNA-Leu [K14228]
- AS202_08455: tRNA-Leu [K14228]
- AS202_00985: tRNA-Leu [K14228]
- AS202_08520: tRNA-Leu [K14228]
- AS202_04845: tRNA-Leu [K14228]
- AS202_08495: tRNA-Leu [K14228]
- AS202_08510: tRNA-Leu [K14228]
- AS202_07320: tRNA-Leu [K14228]
- AS202_00980: tRNA-Lys [K14229]
- AS202_00990: tRNA-Lys [K14229]
- AS202_00995: tRNA-Lys [K14229]
- AS202_01000: tRNA-Lys [K14229]
- AS202_01005: tRNA-Lys [K14229]
- AS202_01010: tRNA-Lys [K14229]
- AS202_03140: tRNA-Met [K14230]
- AS202_09785: tRNA-Met [K14230]
- AS202_07820: tRNA-Met [K14230]
- AS202_03150: tRNA-Met [K14230]
- AS202_07825: tRNA-Met [K14230]
- AS202_09775: tRNA-Met [K14230]
- AS202_11050: tRNA-Met [K14230]
- AS202_08660: tRNA-Phe [K14231]
- AS202_08670: tRNA-Phe [K14231]
- AS202_08665: tRNA-Phe [K14231]
- AS202_00660: tRNA-Pro [K14232]
- AS202_11015: tRNA-Pro [K14232]
- AS202_16730: tRNA-Pro [K14232]
- AS202_16735: tRNA-Pro [K14232]
- AS202_00100: tRNA-Ser [K14233]
- AS202_00665: tRNA-Ser [K14233]
- AS202_12185: tRNA-Ser [K14233]
- AS202_12275: tRNA-Ser [K14233]
- AS202_19590: tRNA-Ser [K14233]
- AS202_16725: tRNA-Ser [K14233]
- AS202_02880: tRNA-Thr [K14234]
- AS202_01350: tRNA-Thr [K14234]
- AS202_01355: tRNA-Thr [K14234]
- AS202_01360: tRNA-Thr [K14234]
- AS202_01365: tRNA-Thr [K14234]
- AS202_01370: tRNA-Thr [K14234]
- AS202_01375: tRNA-Thr [K14234]
- AS202_02890: tRNA-Thr [K14234]
- AS202_02870: tRNA-Trp [K14235]
- AS202_07680: tRNA-Trp [K14235]
- AS202_02885: tRNA-Tyr [K14236]
- AS202_19195: tRNA-Tyr [K14236]
- AS202_19185: tRNA-Tyr [K14236]
- AS202_19190: tRNA-Tyr [K14236]
- AS202_19200: tRNA-Tyr [K14236]
- AS202_00330: tRNA-Val [K14237]
- AS202_00340: tRNA-Val [K14237]
- AS202_00325: tRNA-Val [K14237]
- AS202_00335: tRNA-Val [K14237]
- AS202_00345: tRNA-Val [K14237]
- AS202_13405: tRNA-Val [K14237]
